L-histidine degradation into L-glutamate in Toxostoma redivivum

Class: Amino-acid degradation. Proteins placed by automatic annotation (unreviewed entries).

Sub-pathway: N-formimidoyl-L-glutamate from L-histidine
Step 3 of 3: imidazolonepropionase (EC 3.5.2.7). Genes: Amdhd1 (TOXRED_R05377, A0A7K5JAK5)
  4-imidazolone-5-propanoate + H2O = N-formimidoyl-L-glutamate [RHEA:23660]

Not placed at a step:
Other members. Genes: Ftcd (TOXRED_R02976, A0A7K5J4F3)
